Polypeptide chain elongation in Caloramator quimbayensis

Class: Protein biosynthesis. Proteins placed by automatic annotation (unreviewed entries).

Other members. Genes: efp (SAMN05443428_104131, A0A1T4WX01)
